Organism: Schizosaccharomyces octosporus yFS286. Proteins placed by automatic annotation (unreviewed entries).

Sub-pathway: (S)-dihydroorotate from bicarbonate
Step 2 of 3: aspartate carbamoyltransferase (EC 2.1.3.2); carbamoyl-phosphate synthase (glutamine-hydrolyzing) (EC 6.3.5.5); carbamoyl-phosphate synthase (ammonia) (EC 6.3.4.16); glutaminase (EC 3.5.1.2). Genes: SOCG_02029 (S9PZS5)
  carbamoyl phosphate + L-aspartate = N-carbamoyl-L-aspartate + phosphate + H(+) [RHEA:20013]
  hydrogencarbonate + L-glutamine + 2 ATP + H2O = carbamoyl phosphate + L-glutamate + 2 ADP + phosphate + 2 H(+) [RHEA:18633]
  hydrogencarbonate + NH4(+) + 2 ATP = carbamoyl phosphate + 2 ADP + phosphate + 2 H(+) [RHEA:18029]
  L-glutamine + H2O = L-glutamate + NH4(+) [RHEA:15889]

Sub-pathway: orotate from (S)-dihydroorotate (quinone route)
Step 1 of 1: dihydroorotate dehydrogenase (quinone) (EC 1.3.5.2). Genes: SOCG_02296 (S9RLG3)
  (S)-dihydroorotate + a quinone = orotate + a quinol [RHEA:30187]

Sub-pathway: UMP from orotate
Step 2 of 2: orotidine-5'-phosphate decarboxylase (EC 4.1.1.23). Genes: SOCG_04774 (S9PQZ2)
  orotidine 5'-phosphate + H(+) = UMP + CO2 [RHEA:11596]

Not placed at a step:
Other members. Genes: SOCG_04196 (S9PND4), SOCG_03420 (S9Q3G0)

Pathway: UMP biosynthesis via de novo pathway (pyrimidine metabolism) in Schizosaccharomyces octosporus yFS286.
